MapMan bin: Protein modification > lipidation > Cys-linked S-acylation
Species: Quercus lobata
Database: MapMan bin assignment (PLAZA 5.0)
Identifier: 18.3.3
Parent bin: Protein modification > lipidation
Child terms with annotated genes: Protein modification > lipidation > Cys-linked S-acylation > protein S-acyltransferase (2)

Protein modification > lipidation > Cys-linked S-acylation > protein S-acyltransferase (2):
- QL02p090736
- QL11p027300
